Catsperg2
Organism: Mus musculus (translated from human by orthology)
Identifier: C6KI89
Protein name: Cation channel sperm-associated auxiliary subunit gamma 2

Regulation collected from pathway and interaction resources:
Ar (Androgen receptor) regulates transcription of Catsperg2 [HTRIdb; PMID 20610535]
E2f4 (Transcription factor E2F4) regulates transcription of Catsperg2 [HTRIdb; PMID 17531812]